Pathway: O-Antigen nucleotide sugar biosynthesis - Lysinibacillus fusiformis
KEGG pathway lfu00541
Organism: Lysinibacillus fusiformis (Prokaryotes > Bacteria > Bacilli > Lysinibacillus)
Derived from the reference map by orthology, which does not show that the pathway is active here.
Class: Metabolism > Glycan biosynthesis and metabolism

## Reactions
* UDP-N-acetyl-alpha-D-glucosamine => UDP-2-acetamido-2,6-dideoxy-beta-L-arabino-hexos-4-ulose. UDP-N-acetyl-alpha-D-glucosamine <=> UDP-2-acetamido-2,6-dideoxy-beta-L-arabino-hexos-4-ulose + H2O (R09697, EC 4.2.1.115). Catalysed by UDP-N-acetylglucosamine 4,6-dehydratase: HR49_20315, HR49_09255.
* UDP-N-acetyl-alpha-D-glucosamine => UDP-N-acetyl-2-amino-2-deoxy-D-glucuronate. UDP-N-acetyl-alpha-D-glucosamine + 2 NAD+ + H2O <=> UDP-N-acetyl-2-amino-2-deoxy-D-glucuronate + 2 NADH + 2 H+ (R00421, EC 1.1.1.136). Catalysed by UDP-N-acetyl-D-glucosamine dehydrogenase: HR49_05085.
* dTDP-4-dehydro-beta-L-rhamnose => dTDP-L-rhamnose. dTDP-L-rhamnose + NADP+ <=> dTDP-4-dehydro-beta-L-rhamnose + NADPH + H+ (R02777, EC 1.1.1.133). Catalysed by dTDP-4-dehydrorhamnose reductase: HR49_09250, HR49_20305.
* UDP-N-acetyl-alpha-D-glucosamine <=> UDP-N-acetyl-D-mannosamine (R00420, EC 5.1.3.14). Catalysed by UDP-N-acetylglucosamine 2-epimerase (non-hydrolysing): HR49_20990.
* N-Acetyl-alpha-D-glucosamine 1-phosphate => UDP-N-acetyl-alpha-D-glucosamine. UTP + N-Acetyl-alpha-D-glucosamine 1-phosphate <=> Diphosphate + UDP-N-acetyl-alpha-D-glucosamine (R00416, EC 2.7.7.23). Catalysed by bifunctional UDP-N-acetylglucosamine pyrophosphorylase / glucosamine-1-phosphate N-acetyltransferase: glmU (HR49_23515).

## Other genes on the map
* HR49_19800: nucleoside-diphosphate sugar epimerase [K01784; EC 5.1.3.2]
